Organism: Ceratophyllum demersum
Source: MapMan bin assignment (PLAZA 5.0)

Genes assigned to this bin (1):
- CDE12G0470

MapMan bin: Cytoskeleton organisation > actin and tubulin folding > post-CCT Tubulin folding pathway > TFC tubulin folding cofactors > cofactor (TFC-D)
Identifier: 20.3.3.1.4
Parent bin: Cytoskeleton organisation > actin and tubulin folding > post-CCT Tubulin folding pathway > TFC tubulin folding cofactors
